A KEGG organism pathway
Organism: Papilio machaon (common yellow swallowtail) (Eukaryotes > Animals > Insects > Lepidoptera)
Projected from a reference pathway through KEGG orthologs, so not all of it need apply to this organism.

Genes
* TfIIA-L (106711661): transcription initiation factor IIA subunit 1 [K03122]
* TfIIA-S (106721602): transcription initiation factor IIA subunit 2 [K03123]
* TfIIB (106714216): transcription initiation factor IIB isoform X1 [K03124]
* 106711228: TATA-box-binding protein-like [K03120]
* Trf2 (106713838): TATA box-binding protein-like protein 1 isoform X1 [K03120]
* Tbp (106714076): TATA-box-binding protein [K03120]
* 106714095: LOW QUALITY PROTEIN: TATA-box-binding protein-like [K03120]
* Taf1 (106721165): transcription initiation factor TFIID subunit 1 [K03125; EC 2.3.1.48, 2.7.11.1]
* Taf2 (106718386): LOW QUALITY PROTEIN: transcription initiation factor TFIID subunit 2-like [K03128]
* 106714083: transcription initiation factor TFIID subunit 7-like [K03132]
* 106717110: transcription initiation factor TFIID subunit 7-like [K03132]
* Taf8 (106711018): transcription initiation factor TFIID subunit 8 [K14649]
* Taf3 (106715483): transcription initiation factor TFIID subunit 3-like [K14650]
* 106713182: transcription initiation factor TFIID subunit 10-like [K03134]
* Taf5 (106710679): transcription initiation factor TFIID subunit 5 [K03130]
* wda (106711869): TAF5-like RNA polymerase II p300/CBP-associated factor-associated factor 65 kDa subunit 5L [K03130]
* Taf4 (106711255): transcription initiation factor TFIID subunit 4 [K03129]
* Taf12 (106721758): transcription initiation factor TFIID subunit 12 [K03126]
* Taf6 (106712292): transcription initiation factor TFIID subunit 6 isoform X1 [K03131]
* Taf9 (106713179): transcription initiation factor TFIID subunit 9 [K03133]
* Taf11 (106720986): transcription initiation factor TFIID subunit 11 [K03135]
* Taf13 (106718296): transcription initiation factor TFIID subunit 13 isoform X1 [K03127]
* TfIIEalpha (106714997): general transcription factor IIE subunit 1 [K03136]
* TfIIEbeta (106715966): transcription initiation factor IIE subunit beta [K03137]
* TfIIFalpha (106707813): general transcription factor IIF subunit 1 [K03138]
* TfIIFbeta (106719918): general transcription factor IIF subunit 2 [K03139; EC 5.6.2.-]
* Tfb1 (106715383): general transcription factor IIH subunit 1 [K03141]
* Ssl1 (106710527): general transcription factor IIH subunit 2 [K03142]
* Tfb4 (106720512): general transcription factor IIH subunit 3 [K03143]
* mrn (106718856): general transcription factor IIH subunit 4 [K03144]
* hay (106719182): LOW QUALITY PROTEIN: DNA excision repair protein haywire [K10843; EC 5.6.2.4]
* Xpd (106714653): TFIIH basal transcription factor complex helicase XPD subunit [K10844; EC 5.6.2.3]
* Tfb5 (106720940): general transcription factor IIH subunit 5 [K10845]
* Cdk7 (106710061): cyclin-dependent kinase 7 [K02202; EC 2.7.11.22, 2.7.11.23]
* Mat1 (106716327): CDK-activating kinase assembly factor MAT1 [K10842]
* CycH (106710347): cyclin-H [K06634]

Name of this pathway: Basal transcription factors - Papilio machaon (common yellow swallowtail)
KEGG pathway pmac03022
Class: Genetic Information Processing > Transcription
